# Cell wall organisation > hemicellulose > heteromannan > biosynthesis > mannan synthase activities > mannan synthase (CSLD)

Organism: Spirodela polyrhiza
Source: MapMan bin assignment (MapMan store resource 545)

Genes assigned to this bin (5):
spipo22g0015900, spipo5g0067200, spipo17g0000100, spipo5g0061400, spipo10g0019400

Identifier: 21.2.3.1.1.2
Parent bin: Cell wall organisation > hemicellulose > heteromannan > biosynthesis > mannan synthase activities
